# Protein modification > phosphorylation > CAMK protein kinase superfamily > SNF1-related SnRK1 kinase complex

Organism: Schrenkiella parvula
Source: MapMan bin assignment (PLAZA 5.0)

Protein modification > phosphorylation > CAMK protein kinase superfamily > SNF1-related SnRK1 kinase complex > catalytic subunit alpha (3):
Sp7g02540 Sp3g01020 Sp2g17770

Protein modification > phosphorylation > CAMK protein kinase superfamily > SNF1-related SnRK1 kinase complex > regulatory subunit beta (3):
Sp6g23350, Sp7g14880, Sp4g10840

Protein modification > phosphorylation > CAMK protein kinase superfamily > SNF1-related SnRK1 kinase complex > regulatory subunit gamma (2):
Sp5g13450 Sp5g24920

Protein modification > phosphorylation > CAMK protein kinase superfamily > SNF1-related SnRK1 kinase complex > regulatory subunit betagamma (1):
- Sp1g07630

Identifier: 18.4.5.1
Parent bin: Protein modification > phosphorylation > CAMK protein kinase superfamily
Child terms with annotated genes: Protein modification > phosphorylation > CAMK protein kinase superfamily > SNF1-related SnRK1 kinase complex > catalytic subunit alpha (3); Protein modification > phosphorylation > CAMK protein kinase superfamily > SNF1-related SnRK1 kinase complex > regulatory subunit beta (3); Protein modification > phosphorylation > CAMK protein kinase superfamily > SNF1-related SnRK1 kinase complex > regulatory subunit gamma (2); Protein modification > phosphorylation > CAMK protein kinase superfamily > SNF1-related SnRK1 kinase complex > regulatory subunit betagamma (1)
